A KEGG organism pathway
Organism: Staphylococcus halotolerans (Prokaryotes > Bacteria > Bacilli > Staphylococcus)
Genes are placed on KEGG's reference pathway by orthology. The organism may not use every step.
Only part of this genome's gene assignments is listed here.

Reaction sequence 1 (genes listed for only part of it):
(1) GTP => Formamidopyrimidine nucleoside triphosphate. GTP + H2O <=> Formamidopyrimidine nucleoside triphosphate (R00428, EC 3.5.4.16). Catalysed by GTP cyclohydrolase IB: folE2 (AAB980_007025).
(2) Formamidopyrimidine nucleoside triphosphate => 2,5-Diaminopyrimidine nucleoside triphosphate. Formamidopyrimidine nucleoside triphosphate + H2O <=> 2,5-Diaminopyrimidine nucleoside triphosphate + Formate (R05046, EC 3.5.4.16). Catalysed by GTP cyclohydrolase IB: folE2.
(3) 2,5-Diaminopyrimidine nucleoside triphosphate <=> 2,5-Diamino-6-(5'-triphosphoryl-3',4'-trihydroxy-2'-oxopentyl)-amino-4-oxopyrimidine (R05048, EC 3.5.4.16). Catalysed by GTP cyclohydrolase IB: folE2.
(4) 2,5-Diamino-6-(5'-triphosphoryl-3',4'-trihydroxy-2'-oxopentyl)-amino-4-oxopyrimidine => 7,8-Dihydroneopterin 3'-triphosphate. 7,8-Dihydroneopterin 3'-triphosphate + H2O <=> 2,5-Diamino-6-(5'-triphosphoryl-3',4'-trihydroxy-2'-oxopentyl)-amino-4-oxopyrimidine (R04639, EC 3.5.4.16). Catalysed by GTP cyclohydrolase IB: folE2.
(5) 7,8-Dihydroneopterin 3'-triphosphate => 6-Carboxy-5,6,7,8-tetrahydropterin. Reaction R09959.
(6) 6-Carboxy-5,6,7,8-tetrahydropterin => 7-Carboxy-7-carbaguanine. 6-Carboxy-5,6,7,8-tetrahydropterin <=> 7-Carboxy-7-carbaguanine + Ammonia (R10002, EC 4.3.99.3). Catalysed by 7-carboxy-7-deazaguanine synthase: queE (AAB980_006255).
(7) 7-Carboxy-7-carbaguanine => 7-Cyano-7-carbaguanine. 2 ATP + Ammonia + 7-Carboxy-7-carbaguanine <=> 2 AMP + 2 Diphosphate + 7-Cyano-7-carbaguanine (R09978, EC 6.3.4.20). Catalysed by 7-cyano-7-deazaguanine synthase: queC (AAB980_006245).
(8) 7-Cyano-7-carbaguanine => 7-Aminomethyl-7-carbaguanine. 7-Aminomethyl-7-carbaguanine + 2 NADP+ <=> 7-Cyano-7-carbaguanine + 2 NADPH + 2 H+ (R07605, EC 1.7.1.13). Catalysed by 7-cyano-7-deazaguanine reductase: queF (AAB980_006155).

Further reactions:
* 7,8-Dihydroneopterin => 6-(Hydroxymethyl)-7,8-dihydropterin. 7,8-Dihydroneopterin <=> Glycolaldehyde + 6-(Hydroxymethyl)-7,8-dihydropterin (R03504, EC 4.1.2.25). Catalysed by 7,8-dihydroneopterin aldolase/epimerase/oxygenase: folB (AAB980_007640).
* GTP => (8S)-3',8-Cyclo-7,8-dihydroguanosine 5'-triphosphate. GTP + S-Adenosyl-L-methionine + Reduced acceptor <=> (8S)-3',8-Cyclo-7,8-dihydroguanosine 5'-triphosphate + 5'-Deoxyadenosine + L-Methionine + Acceptor (R09394, EC 4.1.99.22). Catalysed by GTP 3',8-cyclase: moaA (AAB980_013145).
* 7,8-Dihydroneopterin => 7,8-Dihydroxanthopterin. 7,8-Dihydroneopterin + Oxygen <=> 7,8-Dihydroxanthopterin + Formate + Glycolaldehyde (R11037, EC 1.13.11.81). Catalysed by 7,8-dihydroneopterin aldolase/epimerase/oxygenase: folB.
* 7,8-Dihydroneopterin <=> 7,8-Dihydromonapterin (R11073, EC 5.1.99.8). Catalysed by 7,8-dihydroneopterin aldolase/epimerase/oxygenase: folB.
* Chorismate => 4-Amino-4-deoxychorismate. Chorismate + L-Glutamine <=> 4-Amino-4-deoxychorismate + L-Glutamate (R01716, EC 2.6.1.85). Catalysed by para-aminobenzoate synthetase component I: pabB (AAB980_006235).

Name of this pathway: Folate biosynthesis - Staphylococcus halotolerans
KEGG pathway stam00790
Class: Metabolism > Metabolism of cofactors and vitamins

Modules complete in this genome:
* PreQ1 biosynthesis, GTP => 7-Aminomethyl-7-deazaguanine (M00988)
